# Peinf101Scf02809g00011 targets

Organism: Petunia inflata
Source: PlantRegMap
Method: promoter scan with the factor's binding motif, no further support

Genes with the motif in their promoter (537):
Peinf101Ctg11154909t00001, Peinf101Ctg11507293t00001, Peinf101Ctg11680802t00001, Peinf101Ctg12799005t00001, Peinf101Ctg12852757g00001, Peinf101Ctg13034609g00001, Peinf101Ctg13535280t00001, Peinf101Ctg13573988g00001, Peinf101Ctg13600234g00002, Peinf101Ctg13812973g00005, Peinf101Scf00001g02027, Peinf101Scf00001g11030, Peinf101Scf00007g06013, Peinf101Scf00009g16005, Peinf101Scf00009t18002, Peinf101Scf00011g07009, Peinf101Scf00013t00001, Peinf101Scf00015t08001, Peinf101Scf00015t08002, Peinf101Scf00019g05005, Peinf101Scf00019g12021, Peinf101Scf00022g02014, Peinf101Scf00022g05059, Peinf101Scf00022t05001, Peinf101Scf00022t05002,
Peinf101Scf00032g17019, Peinf101Scf00037g03007, Peinf101Scf00039g01006, Peinf101Scf00040g09003, Peinf101Scf00049g02031, Peinf101Scf00049t16012, Peinf101Scf00050t07001, Peinf101Scf00050t07002, Peinf101Scf00053g05012, Peinf101Scf00055g05019, Peinf101Scf00055g06012, Peinf101Scf00057t01001, Peinf101Scf00058g08014, Peinf101Scf00060g01011, Peinf101Scf00066g01023, Peinf101Scf00068g04022, Peinf101Scf00070g01002, Peinf101Scf00071g19004, Peinf101Scf00073t18001, Peinf101Scf00085g11013, Peinf101Scf00087t09001, Peinf101Scf00088t06001, Peinf101Scf00094g16005, Peinf101Scf00102g16003, Peinf101Scf00102g51012,
Peinf101Scf00106g00014, Peinf101Scf00112g03004, Peinf101Scf00116t11001, Peinf101Scf00120g04018, Peinf101Scf00120g05012, Peinf101Scf00122t05001, Peinf101Scf00122t05002, Peinf101Scf00125g06037, Peinf101Scf00128g00022, Peinf101Scf00132g10009, Peinf101Scf00138g03022, Peinf101Scf00141g00012, Peinf101Scf00144t01001, Peinf101Scf00145g18026, Peinf101Scf00146g07024, Peinf101Scf00146g17039, Peinf101Scf00149g04014, Peinf101Scf00150g04014, Peinf101Scf00150g09005, Peinf101Scf00150g10004, Peinf101Scf00159g05008, Peinf101Scf00166g12005, Peinf101Scf00168t03001, Peinf101Scf00168t10001, Peinf101Scf00168t10002,
Peinf101Scf00168t31001, Peinf101Scf00169g11005, Peinf101Scf00171g05023, Peinf101Scf00174g02004, Peinf101Scf00175g03004, Peinf101Scf00177g02020, Peinf101Scf00179g02011, Peinf101Scf00182g05017, Peinf101Scf00187g05025, Peinf101Scf00192g10010, Peinf101Scf00192t05001, Peinf101Scf00193g17008, Peinf101Scf00193t08001, Peinf101Scf00197g12030, Peinf101Scf00204g08007, Peinf101Scf00206t05001, Peinf101Scf00206t08001, Peinf101Scf00218t02001, Peinf101Scf00221g14023, Peinf101Scf00226g20003, Peinf101Scf00234g01012, Peinf101Scf00236g07007, Peinf101Scf00236g28008, Peinf101Scf00239t01001, Peinf101Scf00244g09017,
Peinf101Scf00250g02057, Peinf101Scf00254g01003, Peinf101Scf00254g05014, Peinf101Scf00256g08020, Peinf101Scf00259g03018, Peinf101Scf00260g12014, Peinf101Scf00261g00026, Peinf101Scf00261t05001, Peinf101Scf00267g07037, Peinf101Scf00267g14016, Peinf101Scf00270g02009, Peinf101Scf00276g12022, Peinf101Scf00277g11023, Peinf101Scf00278g05056, Peinf101Scf00287t10001, Peinf101Scf00303g10004, Peinf101Scf00304g02004, Peinf101Scf00318g06006, Peinf101Scf00318g09003, Peinf101Scf00318g14007, Peinf101Scf00318t14001, Peinf101Scf00321g03006, Peinf101Scf00328g09013, Peinf101Scf00330g04004, Peinf101Scf00331g02009,
Peinf101Scf00347g09019, Peinf101Scf00347t11001, Peinf101Scf00347t12001, Peinf101Scf00357g08025, Peinf101Scf00358g02011, Peinf101Scf00359t09001, Peinf101Scf00363g00005, Peinf101Scf00371g04008, Peinf101Scf00378g00001, Peinf101Scf00380g00035, Peinf101Scf00382g04002, Peinf101Scf00382g15015, Peinf101Scf00397g04004, Peinf101Scf00403g01010, Peinf101Scf00405g09007, Peinf101Scf00413g12013, Peinf101Scf00421g32002, Peinf101Scf00421t17001, Peinf101Scf00423g08011, Peinf101Scf00427g04019, Peinf101Scf00439g04004, Peinf101Scf00458g00006, Peinf101Scf00461g02025, Peinf101Scf00461g03039, Peinf101Scf00471g01033,
Peinf101Scf00471g18043, Peinf101Scf00475t04001, Peinf101Scf00476g06040, Peinf101Scf00482g00029, Peinf101Scf00482t07001, Peinf101Scf00500g17020, Peinf101Scf00500t01001, Peinf101Scf00500t12001, Peinf101Scf00506g02014, Peinf101Scf00506g02038, Peinf101Scf00506g07003, Peinf101Scf00511g04005, Peinf101Scf00515g13004, Peinf101Scf00520g00001, Peinf101Scf00536g01021, Peinf101Scf00552g01008, Peinf101Scf00567g02053, Peinf101Scf00567g04040, Peinf101Scf00571g02006, Peinf101Scf00576g03007, Peinf101Scf00586g05005, Peinf101Scf00590g01002, Peinf101Scf00590g20035, Peinf101Scf00590t26001, Peinf101Scf00594g15003,
Peinf101Scf00594g22003, Peinf101Scf00600g00018, Peinf101Scf00600g08002, Peinf101Scf00601t06001, Peinf101Scf00604g02014, Peinf101Scf00606g04025, Peinf101Scf00606g07012, Peinf101Scf00610g08013, Peinf101Scf00614g13005, Peinf101Scf00631g03014, Peinf101Scf00631g07022, Peinf101Scf00633g03027, Peinf101Scf00634g10019, Peinf101Scf00639t01001, Peinf101Scf00641g00011, Peinf101Scf00641g01024, Peinf101Scf00641g01028, Peinf101Scf00641g01030, Peinf101Scf00641g01033, Peinf101Scf00650g13039, Peinf101Scf00650g25035, Peinf101Scf00650t20001, Peinf101Scf00653g02004, Peinf101Scf00655g04020, Peinf101Scf00655g07010,
Peinf101Scf00655g11002, Peinf101Scf00657g03006, Peinf101Scf00659g02022, Peinf101Scf00661g01037, Peinf101Scf00661g02033, Peinf101Scf00664g14031, Peinf101Scf00665g00024, Peinf101Scf00665g04013, Peinf101Scf00665g14019, Peinf101Scf00672g04013, Peinf101Scf00674t06001, Peinf101Scf00679g01025, Peinf101Scf00685g02002, Peinf101Scf00688g11018, Peinf101Scf00696t00002, Peinf101Scf00696t00003, Peinf101Scf00698g02040, Peinf101Scf00713g03028, Peinf101Scf00716g06003, Peinf101Scf00721g04020, Peinf101Scf00723t06001, Peinf101Scf00734g04010, Peinf101Scf00734t06001, Peinf101Scf00735g01008, Peinf101Scf00737g10004,
Peinf101Scf00745g00014, Peinf101Scf00747t02002, Peinf101Scf00747t02003, Peinf101Scf00753g02020, Peinf101Scf00753g08018, Peinf101Scf00763g03012, Peinf101Scf00778g11012, Peinf101Scf00782t12001, Peinf101Scf00784g02013, Peinf101Scf00789g05003, Peinf101Scf00790g00019, Peinf101Scf00791g02013, Peinf101Scf00791g09017, Peinf101Scf00796t01001, Peinf101Scf00809t02001, Peinf101Scf00809t02002, Peinf101Scf00809t05001, Peinf101Scf00816g02013, Peinf101Scf00816g05007, Peinf101Scf00820g00005, Peinf101Scf00822g06015, Peinf101Scf00823t19001, Peinf101Scf00832g06002, Peinf101Scf00832g07002, Peinf101Scf00845g02015,
Peinf101Scf00847g01006, Peinf101Scf00850g03004, Peinf101Scf00868g00010, Peinf101Scf00871g07013, Peinf101Scf00871g07026, Peinf101Scf00872g01013, Peinf101Scf00876g12005, Peinf101Scf00879g14021, Peinf101Scf00879g14024, Peinf101Scf00888g01019, Peinf101Scf00889g03032, Peinf101Scf00896g05008, Peinf101Scf00898g00006, Peinf101Scf00917g00001, Peinf101Scf00920g02005, Peinf101Scf00925g08001, Peinf101Scf00925t06001, Peinf101Scf00930t00001, Peinf101Scf00939g02015, Peinf101Scf00946g04003, Peinf101Scf00957g02022, Peinf101Scf00961g06025, Peinf101Scf00961t05001, Peinf101Scf00962g08001, Peinf101Scf00962g09022,
Peinf101Scf00962g16023, Peinf101Scf00962g16034, Peinf101Scf00962t07001, Peinf101Scf00962t07002, Peinf101Scf00962t09001, Peinf101Scf00962t10001, Peinf101Scf00969g02010, Peinf101Scf00973t06001, Peinf101Scf00974g02015, Peinf101Scf00985g06015, Peinf101Scf00986g00010, Peinf101Scf00992g01003, Peinf101Scf00992g01015, Peinf101Scf00994g05021, Peinf101Scf00994g05022, Peinf101Scf01009g01002, Peinf101Scf01009g08017, Peinf101Scf01015g00014, Peinf101Scf01016g10017, Peinf101Scf01026t09002, Peinf101Scf01026t09003, Peinf101Scf01040g00001, Peinf101Scf01043g03001, Peinf101Scf01046t04001, Peinf101Scf01059g01018,
Peinf101Scf01065g01079, Peinf101Scf01077g17018, Peinf101Scf01077g20036, Peinf101Scf01077t06001, Peinf101Scf01077t06002, Peinf101Scf01077t15001, Peinf101Scf01078g00001, Peinf101Scf01097g02015, Peinf101Scf01097g05019, Peinf101Scf01110g03014, Peinf101Scf01136t05001, Peinf101Scf01139t01001, Peinf101Scf01142g05048, Peinf101Scf01142g08036, Peinf101Scf01142g08049, Peinf101Scf01154g03030, Peinf101Scf01168g02012, Peinf101Scf01168g02020, Peinf101Scf01172g00012, Peinf101Scf01179g00001, Peinf101Scf01186g03017, Peinf101Scf01199g06017, Peinf101Scf01202g03006, Peinf101Scf01203t16001, Peinf101Scf01208g03006,
Peinf101Scf01216g02003, Peinf101Scf01225g01018, Peinf101Scf01230g02037, Peinf101Scf01234g09028, Peinf101Scf01254t07001, Peinf101Scf01261t00002, Peinf101Scf01262g08014, Peinf101Scf01262g09037, Peinf101Scf01262g09045, Peinf101Scf01271g01031, Peinf101Scf01271t07001, Peinf101Scf01279g04009, Peinf101Scf01289t00001, Peinf101Scf01292t00001, Peinf101Scf01295t00001, Peinf101Scf01317g00003, Peinf101Scf01317g06030, Peinf101Scf01327g01005, Peinf101Scf01329g00018, Peinf101Scf01332g01010, Peinf101Scf01347g00024, Peinf101Scf01380g01019, Peinf101Scf01380g01027, Peinf101Scf01380g03020, Peinf101Scf01380g08039,
Peinf101Scf01380t02001, Peinf101Scf01382t00001, Peinf101Scf01393g08039, Peinf101Scf01402g02003, Peinf101Scf01409t00001, Peinf101Scf01416g04004, Peinf101Scf01416g05022, Peinf101Scf01416t02001, Peinf101Scf01418g02008, Peinf101Scf01437g00001, Peinf101Scf01452g01017, Peinf101Scf01452g01018, Peinf101Scf01466g00015, Peinf101Scf01474g00010, Peinf101Scf01480g11021, Peinf101Scf01482g02033, Peinf101Scf01482g10004, Peinf101Scf01499g00003, Peinf101Scf01502g00014, Peinf101Scf01503g01019, Peinf101Scf01508g01002, Peinf101Scf01508t01001, Peinf101Scf01519g06018, Peinf101Scf01519t06001, Peinf101Scf01556g05014,
Peinf101Scf01556g10001, Peinf101Scf01556t01001, Peinf101Scf01557t00001, Peinf101Scf01574g05004, Peinf101Scf01574g05007, Peinf101Scf01611g04001, Peinf101Scf01617g01029, Peinf101Scf01626g00009, Peinf101Scf01633g01008, Peinf101Scf01633g11008, Peinf101Scf01638g01007, Peinf101Scf01648g05015, Peinf101Scf01666g02003, Peinf101Scf01694g00001, Peinf101Scf01703g00013, Peinf101Scf01724g05020, Peinf101Scf01756g00015, Peinf101Scf01759t00001, Peinf101Scf01767g01047, Peinf101Scf01786g05025, Peinf101Scf01786g09012, Peinf101Scf01786g09039, Peinf101Scf01786t05001, Peinf101Scf01794g03021, Peinf101Scf01794t05001,
Peinf101Scf01798g00004, Peinf101Scf01822g03004, Peinf101Scf01822t01001, Peinf101Scf01844g09025, Peinf101Scf01850g00017, Peinf101Scf01853g00043, Peinf101Scf01853g03033, Peinf101Scf01857g01001, Peinf101Scf01858t02001, Peinf101Scf01858t02002, Peinf101Scf01889g07053, Peinf101Scf01889g13036, Peinf101Scf01889g13048, Peinf101Scf01889t09001, Peinf101Scf01918g00017, Peinf101Scf01918t00001, Peinf101Scf01945g03021, Peinf101Scf01969g02038, Peinf101Scf01985g02016, Peinf101Scf01997g03022, Peinf101Scf02008g04024, Peinf101Scf02016g03035, Peinf101Scf02026t02001, Peinf101Scf02037t00001, Peinf101Scf02040g00020,
Peinf101Scf02089g01019, Peinf101Scf02148g01003, Peinf101Scf02157g00008, Peinf101Scf02160g04025, Peinf101Scf02218g00002, Peinf101Scf02227t00002, Peinf101Scf02234g00020, Peinf101Scf02242g00023, Peinf101Scf02278g00002, Peinf101Scf02279g04048, Peinf101Scf02312g04080, Peinf101Scf02312t02001, Peinf101Scf02318g09030, Peinf101Scf02318t02002, Peinf101Scf02318t02003, Peinf101Scf02318t02004, Peinf101Scf02318t02005, Peinf101Scf02318t02006, Peinf101Scf02318t02007, Peinf101Scf02361g00002, Peinf101Scf02365t00002, Peinf101Scf02382g02031, Peinf101Scf02382g02042, Peinf101Scf02382g03016, Peinf101Scf02382g05059,
Peinf101Scf02382g06034, Peinf101Scf02382t03001, Peinf101Scf02382t05001, Peinf101Scf02449g00001, Peinf101Scf02449g00009, Peinf101Scf02450g00001, Peinf101Scf02470t01001, Peinf101Scf02481g00023, Peinf101Scf02545g00011, Peinf101Scf02559g00016, Peinf101Scf02578g01005, Peinf101Scf02602g02048, Peinf101Scf02602t01001, Peinf101Scf02612g00003, Peinf101Scf02682g00042, Peinf101Scf02685g01033, Peinf101Scf02695g01003, Peinf101Scf02707g00012, Peinf101Scf02707g01020, Peinf101Scf02707g01022, Peinf101Scf02707t01001, Peinf101Scf02811g00017, Peinf101Scf02872g01031, Peinf101Scf02877g01010, Peinf101Scf02918g01043,
Peinf101Scf02920g02067, Peinf101Scf02985g00011, Peinf101Scf03005g03011, Peinf101Scf03025g00024, Peinf101Scf03029g01027, Peinf101Scf03039t05006, Peinf101Scf03071g00016, Peinf101Scf03176g00011, Peinf101Scf03275t01002, Peinf101Scf03307g00040, Peinf101Scf03526g04035, Peinf101Scf03538g01019, Peinf101Scf03539g00035, Peinf101Scf03546g00005, Peinf101Scf03646t00001, Peinf101Scf03679g03034, Peinf101Scf03679g05012, Peinf101Scf03679g05043, Peinf101Scf03679g05064, Peinf101Scf03744g00009, Peinf101Scf03816g00035, Peinf101Scf03816g00036, Peinf101Scf04017g01073, Peinf101Scf04017t00001, Peinf101Scf04021t00001,
Peinf101Scf04103g00080, Peinf101Scf04378g00008, Peinf101Scf04403g02027, Peinf101Scf04418g00003, Peinf101Scf04519g02067, Peinf101Scf04526g00013, Peinf101Scf04659t00001, Peinf101Scf04736t01001, Peinf101Scf04797g00022, Peinf101Scf04914g00002, Peinf101Scf05010g00007, Peinf101Scf05020g00007, Peinf101Scf05095g00007, Peinf101Scf05168g00066, Peinf101Scf05179g00031, Peinf101Scf05181t00001, Peinf101Scf05269g00037, Peinf101Scf05293g00002, Peinf101Scf05363g00004, Peinf101Scf05495g00018, Peinf101Scf05543g00007, Peinf101Scf05621g00005, Peinf101Scf06251g00011, Peinf101Scf06506t00001, Peinf101Scf06607g00019,
Peinf101Scf06958g00005, Peinf101Scf07589g00017, Peinf101Scf08155t00002, Peinf101Scf08590t00001, Peinf101Scf08990t00001, Peinf101Scf09745t00001, Peinf101Scf09831g00008, Peinf101Scf10045g00002, Peinf101Scf10218g00003, Peinf101Scf12460t00001, Peinf101Scf17828t00001, Peinf101Scf20713t00001
